AGORA2 Fusobacterium nucleatum subsp animalis ATCC 51191: genome-scale metabolic model of Fusobacterium nucleatum subsp animalis ATCC 51191 (version 2.01)
AGORA2 reconstructs the metabolism of human-associated microbes: drafts from KBase/ModelSEED refined with the DEMETER pipeline (Heinken et al. 2023, PMID 36658342).

The model has 1105 reactions, 1042 metabolites and 549 genes. Metabolites by compartment: cytosol 798, extracellular space 122, periplasm 122.

Subsystems (reactions, genes):
- Transport, periplasmatic: 256, 0
- Exchange/demand reaction: 131, 121
- Glycerophospholipid metabolism: 121, 19
- Fatty acid synthesis: 99, 11
- Nucleotide interconversion: 32, 14
- Lipopolysaccharide biosynthesis: 31, 15
- Vitamin B12 metabolism: 24, 18
- Butanoate metabolism: 22, 6
- Glycolysis/gluconeogenesis: 22, 24
- Folate metabolism: 22, 19
- Cell wall biosynthesis: 19, 18
- Pyruvate metabolism: 18, 24
- Peptide metabolism: 18, 5
- Citric acid cycle: 16, 10
- Terpenoid backbone biosynthesis: 14, 17
- Ubiquinone and other terpenoid-quinone biosynthesis: 13, 0
- NAD metabolism: 13, 13
- Lysine metabolism: 12, 5
- Purine synthesis: 11, 12
- Methionine and cysteine metabolism: 11, 15
- Vitamin B2 metabolism: 10, 12
- Fatty acid oxidation: 9, 7
- Valine, leucine, and isoleucine metabolism: 9, 9
- Pyrimidine synthesis: 9, 18
- Phenylalanine metabolism: 9, 12
- Pentose phosphate pathway: 9, 8
- CoA synthesis: 8, 8
- Reactions with no subsystem: 8, 1
- Glycine, serine, alanine, and threonine metabolism: 8, 9
- Purine catabolism: 7, 3
- Arginine and proline metabolism: 7, 18
- Glutamate metabolism: 7, 10
- Aminosugar metabolism: 7, 9
- Thiamine metabolism: 7, 9
- Propanoate metabolism: 6, 9
- Alanine and aspartate metabolism: 6, 17
- Starch and sucrose metabolism: 6, 5
- Tryptophan metabolism: 5, 2
- Heme synthesis: 5, 6
- Glyoxylate and dicarboxylate metabolism: 5, 4
- Glutathione metabolism: 4, 7
- Nucleotide salvage pathway: 4, 5
- Biotin metabolism: 4, 4
- Cholesterol metabolism: 4, 3
- Histidine metabolism: 4, 7
- Galactose metabolism: 4, 5
- Pyrimidine catabolism: 3, 3
- Vitamin B6 metabolism: 3, 4
- Ascorbate and aldarate metabolism: 3, 3
- Urea cycle: 2, 1
- Nucleotide sugar metabolism: 2, 8
- tRNA Charging: 2, 3
- Fructose and mannose metabolism: 2, 2
- Unassigned: 2, 3
- Benzoate degradation: 1, 1
- Tetrahydrobiopterin metabolism: 1, 1
- Inositol phosphate metabolism: 1, 1
- Naphthalene degradation: 1, 3
- Oxidative phosphorylation: 1, 2
- Biosynthesis of siderophore group nonribosomal peptides: 1, 3
- ROS detoxification: 1, 2
- Others: 1, 4
- Sulfur metabolism: 1, 1
- Tyrosine metabolism: 1, 12